Xylan degradation in Aspergillus campestris IBT 28561

Class: Glycan degradation. Proteins placed by automatic annotation (unreviewed entries).

Other members. Genes: P168DRAFT_244222 (A0A2I1CRU7), P168DRAFT_299408 (A0A2I1CTX1), P168DRAFT_321578 (A0A2I1CU70), P168DRAFT_278889 (A0A2I1DHP9)
